RNA processing > messenger ribonucleoparticle (mRNP) export > TREX-2 mRNP trafficking complex > component DSS1/Sem1
Cardamine hirsuta, MapMan bin assignment (PLAZA 5.0)

Identifier: 16.10.2.4
Parent bin: RNA processing > messenger ribonucleoparticle (mRNP) export > TREX-2 mRNP trafficking complex

Genes assigned to this bin (2):
- CARHR049490
- CARHR055420
